MapMan bin: Multi-process regulation > phosphatidylinositol and inositol phosphate system > biosynthesis > inositol phosphate kinase activities > inositol polyphosphate kinase (ITPK)
Species: Oryza sativa Japonica Group
Database: MapMan bin assignment (MapMan store resource 541)
Identifier: 27.6.1.5.3
Parent bin: Multi-process regulation > phosphatidylinositol and inositol phosphate system > biosynthesis > inositol phosphate kinase activities

Genes assigned to this bin (5):
- ITPK3 (inositol-tetrakisphosphate 1-kinase 3-like)
- LOC4329322 (inositol-tetrakisphosphate 1-kinase 4-like)
- LOC4332146 (inositol-tetrakisphosphate 1-kinase 2-like)
- LOC4347947 (inositol-tetrakisphosphate 1-kinase 1-like)
- LOC4349492 (inositol-tetrakisphosphate 1-kinase 5-like)
